A KEGG organism pathway
Organism: Hippocampus comes (tiger tail seahorse) (Eukaryotes > Animals > Fishes > other Teleostei)
Genes are placed on KEGG's reference pathway by orthology. The organism may not use every step.

## Reaction sequence 1
Step 1: Tetrahydrofolate <=> 5,10-Methylenetetrahydrofolate. 5,10-Methylenetetrahydrofolate + Glycine + H2O <=> Tetrahydrofolate + L-Serine (R00945, EC 2.1.2.1). Catalysed by glycine hydroxymethyltransferase: shmt2 (109510633), shmt1 (109527026), 109527029.
Step 2: 5,10-Methylenetetrahydrofolate <=> 5,10-Methenyltetrahydrofolate. 5,10-Methylenetetrahydrofolate + NADP+ <=> 5,10-Methenyltetrahydrofolate + NADPH (R01220, EC 1.5.1.5). Catalysed by methylenetetrahydrofolate dehydrogenase (NADP+) / methenyltetrahydrofolate cyclohydrolase / formyltetrahydrofolate synthetase: mthfd1b (109526130).
Step 3: 5,10-Methenyltetrahydrofolate <=> 10-Formyltetrahydrofolate. 5,10-Methenyltetrahydrofolate + H2O <=> 10-Formyltetrahydrofolate + H+ (R01655, EC 3.5.4.9). Catalysed by methylenetetrahydrofolate dehydrogenase (NADP+) / methenyltetrahydrofolate cyclohydrolase / formyltetrahydrofolate synthetase: mthfd1b.
Step 4: 10-Formyltetrahydrofolate <=> Tetrahydrofolate. Tetrahydrofolate + Formate + ATP <=> ADP + Orthophosphate + 10-Formyltetrahydrofolate (R00943, EC 6.3.4.3). Catalysed by methylenetetrahydrofolate dehydrogenase (NADP+) / methenyltetrahydrofolate cyclohydrolase / formyltetrahydrofolate synthetase: mthfd1b; monofunctional C1-tetrahydrofolate synthase, mitochondrial: mthfd1l (109527607).

## Reaction sequence 2
Step 1: L-Methionine => S-Adenosyl-L-methionine. Orthophosphate + Diphosphate + S-Adenosyl-L-methionine <=> ATP + L-Methionine + H2O (R00177, EC 2.5.1.6). Catalysed by S-adenosylmethionine synthetase: mat1a (109509898), mat2ab (109510459), mat2aa (109523634), mat2b (109528886).
Step 2: S-Adenosyl-L-methionine => S-Adenosyl-L-homocysteine. S-Adenosyl-L-methionine + DNA cytosine <=> S-Adenosyl-L-homocysteine + 5-Methylcytosine in DNA (R04858, EC 2.1.1.37). Catalysed by DNA (cytosine-5)-methyltransferase 1: dnmt1 (109519302); DNA (cytosine-5)-methyltransferase 3: dnmt3ab (109528139), 109528400.
Step 3: S-Adenosyl-L-homocysteine => L-Homocysteine. S-Adenosyl-L-homocysteine + H2O <=> Adenosine + L-Homocysteine (R00192, EC 3.13.2.1). Catalysed by adenosylhomocysteinase: ahcy (109510299), ahcyl1 (109510429), 109522204, ahcyl2b (109523798), 109526788.
Step 4: L-Serine + L-Homocysteine => L-Cystathionine. L-Serine + L-Homocysteine <=> L-Cystathionine + H2O (R01290, EC 4.2.1.22). Catalysed by cystathionine beta-synthase: cbsa (109528297).

## Reaction sequence 3
Step 1: Choline => Betaine aldehyde. Choline + Acceptor <=> Betaine aldehyde + Reduced acceptor (R01025, EC 1.1.99.1). Catalysed by choline dehydrogenase: chdh (109517778).
Step 2: Betaine aldehyde => Betaine. Betaine aldehyde + NAD+ + H2O <=> Betaine + NADH + 2 H+ (R02565, EC 1.2.1.8). Catalysed by aldehyde dehydrogenase family 7 member A1: aldh7a1 (109522068). Alternatively: Betaine aldehyde + NADP+ + H2O <=> Betaine + NADPH + 2 H+ (R02566, EC 1.2.1.8). Catalysed by aldehyde dehydrogenase family 7 member A1: aldh7a1.

## Reaction sequence 4
Step 1: Betaine => N,N-Dimethylglycine. Betaine + L-Homocysteine <=> N,N-Dimethylglycine + L-Methionine (R02821, EC 2.1.1.5). Catalysed by betaine-homocysteine S-methyltransferase: bhmt (109517690), 109527101.
Step 2: N,N-Dimethylglycine => Sarcosine. N,N-Dimethylglycine + Tetrahydrofolate + Electron-transferring flavoprotein <=> Sarcosine + 5,10-Methylenetetrahydrofolate + Reduced electron-transferring flavoprotein (R01565, EC 1.5.8.4). Catalysed by dimethylglycine dehydrogenase: dmgdh (109517687).
Step 3: Sarcosine => Glycine. Sarcosine + Tetrahydrofolate + Electron-transferring flavoprotein <=> Glycine + 5,10-Methylenetetrahydrofolate + Reduced electron-transferring flavoprotein (R00611, EC 1.5.8.3). Catalysed by sarcosine dehydrogenase: sardh (109517069).

## Further reactions
  L-Cystathionine => L-Cysteine. L-Cystathionine + H2O <=> L-Cysteine + Ammonia + 2-Oxobutanoate (R01001, EC 4.4.1.1). Catalysed by cystathionine gamma-lyase: cth (109522055).
  5-Methyltetrahydrofolate <=> Tetrahydrofolate. 5-Methyltetrahydrofolate + L-Homocysteine <=> Tetrahydrofolate + L-Methionine (R00946, EC 2.1.1.13). Catalysed by 5-methyltetrahydrofolate--homocysteine methyltransferase: mtr (109529294).
  Tetrahydrofolate <=> 5,10-Methylenetetrahydrofolate. [Protein]-S8-aminomethyldihydrolipoyllysine + Tetrahydrofolate <=> Dihydrolipoylprotein + 5,10-Methylenetetrahydrofolate + Ammonia (R04125, EC 2.1.2.10). Catalysed by glycine cleavage system T protein (aminomethyltransferase): amt (109513964).
  5,10-Methylenetetrahydrofolate => 5-Methyltetrahydrofolate. 5-Methyltetrahydrofolate + NADP+ <=> 5,10-Methylenetetrahydrofolate + NADPH + H+ (R01224, EC 1.5.1.53). Catalysed by methylenetetrahydrofolate reductase (NADPH): mthfr (109528734).
  5,10-Methylenetetrahydrofolate <=> Dihydrofolate. dUMP + 5,10-Methylenetetrahydrofolate <=> Dihydrofolate + dTMP (R02101, EC 2.1.1.45). Catalysed by thymidylate synthase: tyms (109517525).
  Dihydrofolate <=> Tetrahydrofolate. Tetrahydrofolate + NAD+ <=> Dihydrofolate + NADH + H+ (R00936, EC 1.5.1.3). Catalysed by dihydrofolate reductase: dhfr (109507081), 109530461.
  Dihydrofolate <=> Tetrahydrofolate. Tetrahydrofolate + NADP+ <=> Dihydrofolate + NADPH + H+ (R00939, EC 1.5.1.3). Catalysed by dihydrofolate reductase: dhfr, 109530461.
  5,10-Methenyltetrahydrofolate => Folinic acid. Folinic acid <=> 5,10-Methenyltetrahydrofolate + H2O (R02300, EC 2.1.2.10). Catalysed by glycine cleavage system T protein (aminomethyltransferase): amt.
  Folinic acid => 5,10-Methenyltetrahydrofolate. ATP + Folinic acid + H+ <=> ADP + Orthophosphate + 5,10-Methenyltetrahydrofolate (R02301, EC 6.3.3.2). Catalysed by 5-formyltetrahydrofolate cyclo-ligase: mthfs (109508201).
  5,10-Methenyltetrahydrofolate <=> 5-Formiminotetrahydrofolate. 5-Formiminotetrahydrofolate + H+ <=> 5,10-Methenyltetrahydrofolate + Ammonia (R02302, EC 4.3.1.4). Catalysed by glutamate formiminotransferase / formiminotetrahydrofolate cyclodeaminase: ftcd (109510415).
  5-Formiminotetrahydrofolate <=> Tetrahydrofolate. 5-Formiminotetrahydrofolate + L-Glutamate <=> Tetrahydrofolate + N-Formimino-L-glutamate (R02287, EC 2.1.2.5). Catalysed by glutamate formiminotransferase / formiminotetrahydrofolate cyclodeaminase: ftcd.
  5,10-Methenyltetrahydrofolate => Tetrahydrofolate. 5'-Phosphoribosylglycinamide + 5,10-Methenyltetrahydrofolate + H2O <=> 5'-Phosphoribosyl-N-formylglycinamide + Tetrahydrofolate (R04326, EC 2.1.2.2). Catalysed by phosphoribosylamine--glycine ligase / phosphoribosylglycinamide formyltransferase / phosphoribosylformylglycinamidine cyclo-ligase: gart (109528647).
  Folinic acid => Tetrahydrofolate. Folinic acid + L-Glutamate <=> Tetrahydrofolate + N-Formyl-L-glutamate (R03189, EC 2.1.2.5). Catalysed by glutamate formiminotransferase / formiminotetrahydrofolate cyclodeaminase: ftcd.
  10-Formyltetrahydrofolate <=> Tetrahydrofolate. 10-Formyltetrahydrofolate + 5'-Phosphoribosylglycinamide <=> Tetrahydrofolate + 5'-Phosphoribosyl-N-formylglycinamide (R04325, EC 2.1.2.2). Catalysed by phosphoribosylamine--glycine ligase / phosphoribosylglycinamide formyltransferase / phosphoribosylformylglycinamidine cyclo-ligase: gart.
  10-Formyltetrahydrofolate <=> Tetrahydrofolate. 10-Formyltetrahydrofolate + 1-(5'-Phosphoribosyl)-5-amino-4-imidazolecarboxamide <=> Tetrahydrofolate + 1-(5'-Phosphoribosyl)-5-formamido-4-imidazolecarboxamide (R04560, EC 2.1.2.3). Catalysed by phosphoribosylaminoimidazolecarboxamide formyltransferase / IMP cyclohydrolase: atic (109525856).
  Glycine + S-Adenosyl-L-methionine => Sarcosine + S-Adenosyl-L-homocysteine. S-Adenosyl-L-methionine + Glycine <=> S-Adenosyl-L-homocysteine + Sarcosine (R00367, EC 2.1.1.20). Catalysed by glycine N-methyltransferase: gnmt (109530231).
  L-Homocysteine => L-Methionine. S-Methyl-L-methionine + L-Homocysteine <=> 2 L-Methionine (R11063, EC 2.1.1.10). Catalysed by homocysteine S-methyltransferase: 109532351.
  Folate => Tetrahydrofolate. Tetrahydrofolate + 2 NAD+ <=> Folate + 2 NADH + 2 H+ (R00937, EC 1.5.1.3). Catalysed by dihydrofolate reductase: dhfr, 109530461.
  Folate => Tetrahydrofolate. Tetrahydrofolate + 2 NADP+ <=> Folate + 2 NADPH + 2 H+ (R00940, EC 1.5.1.3). Catalysed by dihydrofolate reductase: dhfr, 109530461.
  Folate <=> Dihydrofolate. Dihydrofolate + NAD+ <=> Folate + NADH + H+ (R02235, EC 1.5.1.3). Catalysed by dihydrofolate reductase: dhfr, 109530461.
  Folate <=> Dihydrofolate. Dihydrofolate + NADP+ <=> Folate + NADPH + H+ (R02236, EC 1.5.1.3). Catalysed by dihydrofolate reductase: dhfr, 109530461.

## Other genes on the map
  gldc (109519566): glycine dehydrogenase (decarboxylating), mitochondrial [K00281; EC 1.4.4.2]
  dld (109507936): dihydrolipoyl dehydrogenase, mitochondrial [K00382; EC 1.8.1.4]
  gcshb (109525709): glycine cleavage system H protein, mitochondrial-like [K02437]
  gcsha (109526835): glycine cleavage system H protein, mitochondrial-like isoform X1 [K02437]

Name of this pathway: One carbon pool by folate - Hippocampus comes (tiger tail seahorse)
KEGG pathway hcq00670
Class: Metabolism > Metabolism of cofactors and vitamins

## Modules complete in this genome
  Methionine degradation (M00035)
  C1-unit interconversion, eukaryotes (M00141)
  Cysteine biosynthesis, homocysteine + serine => cysteine (M00338)
  Betaine biosynthesis, choline => betaine (M00555)
  Glycine cleavage system (M00621)
  Betaine metabolism, animals, betaine => glycine (M00974)
